Murein Biosynthesis in Legionella gratiana Lyon 8420412
Subsystem of EMBL GEMs Legionella gratiana Lyon 8420412, a genome-scale metabolic model of Legionella gratiana Lyon 8420412. It holds 12 reactions and 9 genes.
The model file names no subsystems; reactions are grouped by the subsystem or pathway that their identifiers have in BiGG, VMH, KEGG or MetaCyc, so a group may be only a fragment of its pathway.

1. Murein D,D-carboxypeptidase (murein5p3p) (periplasm) (MDDCP5pp), EC 3.4.16.4
   H2O + Two linked disacharide pentapeptide and tripeptide murein units (uncrosslinked, middle of chain) -> D-Alanine + Two linked disacharide tetrapeptide and tripeptide murein units (uncrosslinked, middle of chain)  (periplasm)
   Genes: WP_058497537.1 or WP_058499182.1 or WP_058499968.1

2. Murein L,D-carboxypeptidase (murein4p3p) (periplasm) (MLDCP2Bpp), EC 3.4.17.13
   H2O + Two linked disacharide tetrapeptide and tripeptide murein units (uncrosslinked, middle of chain) -> D-Alanine + Two linked disacharide tripeptide murein units (uncrosslinked, middle of chain)  (periplasm)

3. Murein polymerizing transglycosylase (MPTG)
   2 Undecaprenyl-diphospho-N-acetylmuramoyl-(N-acetylglucosamine)-L-ala-D-glu-meso-2,6-diaminopimeloyl-D-ala-D-ala [cytosol] -> 2 H+ [cytosol] + 2 Undecaprenyl diphosphate [cytosol] + Two linked disacharide pentapeptide murein units (uncrosslinked, middle of chain) [periplasm]
   Genes: WP_058499118.1 or WP_058500034.1 or WP_058500359.1 or (WP_058499118.1 and WP_058499946.1) or (WP_058499946.1 and WP_058500034.1)

4. Murein crosslinking transpeptidase 1A:(A2pm->D-ala) (periplasm) (MCTP1App)
   Two linked disacharide pentapeptide murein units (uncrosslinked, middle of chain) -> D-Alanine + Two disacharide linked murein units, pentapeptide crosslinked tetrapeptide (A2pm->D-ala) (middle of chain)  (periplasm)
   Genes: WP_058500020.1 or WP_058500034.1 or WP_058500185.1

5. Murein D,D-carboxypeptidase (murein5px4p) (periplasm) (MDDCP1pp), EC 3.4.16.4
   H2O + Two disacharide linked murein units, pentapeptide crosslinked tetrapeptide (A2pm->D-ala) (middle of chain) -> D-Alanine + Two disacharide linked murein units, tetrapeptide corsslinked tetrapeptide (A2pm->D-ala) (middle of chain)  (periplasm)
   Genes: WP_058497537.1 or WP_058499182.1 or WP_058499968.1

6. Murein crosslinking transpeptidase 1B:(A2pm->A2pm) (periplasm) (MCTP1Bpp)
   Two linked disacharide pentapeptide murein units (uncrosslinked, middle of chain) -> D-Alanyl-D-alanine + Two disacharide linked murein units, pentapeptide corsslinked tripeptide (A2pm->A2pm) (middle of chain)  (periplasm)
   Genes: WP_058500034.1

7. Murein D,D-carboxypeptidase (murein5p5p) (periplasm) (MDDCP3pp), EC 3.4.16.4
   H2O + Two linked disacharide pentapeptide murein units (uncrosslinked, middle of chain) -> D-Alanine + Two linked disacharide pentapeptide and tetrapeptide murein units (uncrosslinked, middle of chain)  (periplasm)
   Genes: WP_058497537.1 or WP_058499182.1 or WP_058499968.1

8. Murein D,D-carboxypeptidase (murein5p4p) (periplasm) (MDDCP4pp), EC 3.4.16.4
   H2O + Two linked disacharide pentapeptide and tetrapeptide murein units (uncrosslinked, middle of chain) -> D-Alanine + Two linked disacharide tetrapeptide murein units (uncrosslinked, middle of chain)  (periplasm)
   Genes: WP_058497537.1 or WP_058499182.1 or WP_058499968.1

9. Murein L,D-carboxypeptidase (murein4p4p) (periplasm) (MLDCP1Bpp), EC 3.4.17.13
   H2O + Two linked disacharide tetrapeptide murein units (uncrosslinked, middle of chain) -> D-Alanine + Two linked disacharide tetrapeptide and tripeptide murein units (uncrosslinked, middle of chain)  (periplasm)

10. Murein polymerizing transglycosylase 2 (three linked units) (MPTG2)
   Undecaprenyl-diphospho-N-acetylmuramoyl-(N-acetylglucosamine)-L-ala-D-glu-meso-2,6-diaminopimeloyl-D-ala-D-ala [cytosol] + Two linked disacharide pentapeptide murein units (uncrosslinked, middle of chain) [periplasm] -> H+ [cytosol] + Undecaprenyl diphosphate [cytosol] + Three linked disacharide pentapeptide murein units (uncrosslinked, middle of chain) [periplasm]
   Genes: WP_058499118.1 or WP_058500034.1 or (WP_058499118.1 and WP_058499946.1) or (WP_058499946.1 and WP_058500034.1)

11. Murein crosslinking transpeptidase 1A:(A2pm->D-ala) (periplasm) (MCTP2App)
   Three linked disacharide pentapeptide murein units (uncrosslinked, middle of chain) -> 2 D-Alanine + Three disacharide linked murein units (pentapeptide crosslinked tetrapeptide (A2pm->D-ala) tetrapeptide corsslinked tetrapeptide (A2pm->D-ala)) (middle of chain)  (periplasm)
   Genes: WP_058500020.1 or WP_058500034.1 or WP_058500185.1

12. Murein D,D-carboxypeptidase (murein5px4px4p) (periplasm) (MDDCP2pp), EC 3.4.16.4
   H2O + Three disacharide linked murein units (pentapeptide crosslinked tetrapeptide (A2pm->D-ala) tetrapeptide corsslinked tetrapeptide (A2pm->D-ala)) (middle of chain) -> D-Alanine + Three disacharide linked murein units (tetrapeptide crosslinked tetrapeptide (A2pm->D-ala) & tetrapeptide corsslinked tetrapeptide (A2pm->D-ala)) (middle of chain)  (periplasm)
   Genes: WP_058497537.1 or WP_058499182.1 or WP_058499968.1